L-threonine degradation via oxydo-reductase pathway in Photorhabdus australis subsp. thailandensis

Class: Amino-acid degradation. Proteins placed by automatic annotation (unreviewed entries).

Sub-pathway: glycine from L-threonine
Step 1 of 2: L-threonine 3-dehydrogenase (EC 1.1.1.103). Genes: tdh (Ppb6_00327, A0A1C0U969)
  L-threonine + NAD(+) = (2S)-2-amino-3-oxobutanoate + NADH + H(+) [RHEA:13161]
Step 2 of 2: glycine C-acetyltransferase (EC 2.3.1.29). Genes: kbl_1 (Ppb6_00328, A0A1C0U972)
  glycine + acetyl-CoA = (2S)-2-amino-3-oxobutanoate + CoA [RHEA:20736]
